Organism: Mus musculus (translated from human by orthology)
Evidence: text mining, prediction, high-throughput screens or automatic expansion of pathway diagrams; not curated as such by hand

Text-mined or predicted regulation:
- Transcription factors without a cited paper, each regulates transcription of [this gene product]: Cebpa, Ctcf, Foxa1, Gata3, Sox2, Tfap2c, Tp53 [PAZAR, DoRothEA confidence D]

Target: Otor
Identifier: Q9JIE3
Protein name: Otoraplin